PpGpp biosynthesis in Corynebacterium hindlerae

Class: Purine metabolism. Proteins placed by automatic annotation (unreviewed entries).

Sub-pathway: ppGpp from GTP
Step 1 of 2: GTP diphosphokinase (EC 2.7.6.5). Genes: HW450_01255 (A0A7G5FFN0)
  GTP + ATP = guanosine 3'-diphosphate 5'-triphosphate + AMP [RHEA:22088]
